Organism: Cellulomonas shaoxiangyii. Proteins placed by automatic annotation (unreviewed entries).

Sub-pathway: L-seryl-tRNA(Sec) from L-serine and tRNA(Sec)
Step 1 of 1: serine--tRNA ligase (EC 6.1.1.11). Genes: serS (E5225_01440, A0A4P7SIV4)
  tRNA(Ser) + L-serine + ATP = L-seryl-tRNA(Ser) + AMP + diphosphate + H(+) [RHEA:12292]
  tRNA(Sec) + L-serine + ATP = L-seryl-tRNA(Sec) + AMP + diphosphate + H(+) [RHEA:42580]

Pathway: selenocysteinyl-tRNA(Sec) biosynthesis (aminoacyl-trna biosynthesis) in Cellulomonas shaoxiangyii.
